Beta-alanine biosynthesis in Pomacea canaliculata

Class: Amino-acid biosynthesis. Proteins placed by automatic annotation (unreviewed entries).

Member: dihydropyrimidine dehydrogenase (NADP(+)) (EC 1.3.1.2). Genes: C0Q70_16428 (A0A2T7NPR4)
  5,6-dihydrouracil + NADP(+) = uracil + NADPH + H(+) [RHEA:18093]
